Organism: Chara braunii
Source: MapMan bin assignment (PLAZA 5.0)

Genes assigned to this bin (2):
- CBR_g48652
- CBR_g8033

MapMan bin: RNA biosynthesis > RNA polymerase II-dependent transcription > transcription elongation > PAF1C transcription initiation and elongation complex > component ELF7/PAF1
Identifier: 15.3.5.1.1
Parent bin: RNA biosynthesis > RNA polymerase II-dependent transcription > transcription elongation > PAF1C transcription initiation and elongation complex
